One subsystem of EMBL GEMs Acidithiobacillus thiooxidans ATCC 19377, a genome-scale metabolic model of Acidithiobacillus thiooxidans ATCC 19377: 20 reactions and 27 genes.
The model file names no subsystems; reactions are grouped by the subsystem or pathway that their identifiers have in BiGG, VMH, KEGG or MetaCyc, so a group may be only a fragment of its pathway.

- Ethanol + NADP+ ⇌ Acetaldehyde + H+ + NADPH in the cytosol. Alcohol dehydrogenase (ethanol, NADP) (EC 1.1.1.1, 1.1.1.184, 1.1.1.2), encoded by GCD22_RS13800.
- D-Glycerate 2-phosphate ⇌ H2O + Phosphoenolpyruvate in the cytosol. Enolase (EC 4.2.1.11), encoded by WP_010638891.1 or WP_010642199.1.
- ADP + H+ + Phosphoenolpyruvate → ATP + Pyruvate in the cytosol. Pyruvate kinase (EC 2.7.1.40), encoded by WP_010638893.1 or WP_010639792.1 or WP_010642495.1.
- L-Lactate + NAD+ ⇌ H+ + NADH + Pyruvate in the cytosol. L-lactate dehydrogenase (EC 1.1.1.27), encoded by WP_010638146.1.
- ATP + H2O + Pyruvate → AMP + 2 H+ + Phosphoenolpyruvate + Phosphate in the cytosol. Phosphoenolpyruvate synthase (EC 2.7.9.2), encoded by WP_010639160.1.
- Beta D glucose 6 phosphate ⇌ D-Fructose 6-phosphate in the cytosol. Glucose 6 phosphate isomerase (EC 5.3.1.9), no gene assigned.
- ATP + D-Fructose 6-phosphate → ADP + D-Fructose 1,6-bisphosphate + H+ in the cytosol. Phosphofructokinase (EC 2.7.1.11), encoded by WP_010638897.1.
- D-Fructose 1,6-bisphosphate ⇌ Dihydroxyacetone phosphate + Glyceraldehyde 3-phosphate in the cytosol. Fructose-bisphosphate aldolase (EC 4.1.2.13), encoded by WP_010638851.1 or fba.
- Dihydroxyacetone phosphate ⇌ Glyceraldehyde 3-phosphate in the cytosol. Triose-phosphate isomerase (EC 5.3.1.1), encoded by tpiA.
- Glyceraldehyde 3-phosphate + NAD+ + Phosphate ⇌ 3-Phospho-D-glyceroyl phosphate + H+ + NADH in the cytosol. Glyceraldehyde-3-phosphate dehydrogenase (EC 1.2.1.59), encoded by gap.
- 3-Phospho-D-glycerate + ATP ⇌ 3-Phospho-D-glyceroyl phosphate + ADP in the cytosol. Phosphoglycerate kinase (EC 2.7.2.3), encoded by tpiA or WP_010642493.1.
- D-Fructose 1,6-bisphosphate + H2O → D-Fructose 6-phosphate + Phosphate in the cytosol. Fructose-bisphosphatase (EC 3.1.3.11), encoded by WP_010640524.1 or WP_010642488.1 or WP_010642489.1.
- D-Glucose 6-phosphate ⇌ D-Fructose 6-phosphate in the cytosol. Glucose-6-phosphate isomerase (EC 5.3.1.9), encoded by WP_010637562.1.
- ATP + D-Glucose → ADP + D-Glucose 6-phosphate + H+ in the cytosol. Hexokinase (D-glucose:ATP) (EC 2.7.1.2), encoded by WP_010637649.1.
- D-Glycerate 2-phosphate ⇌ 3-Phospho-D-glycerate in the cytosol. Phosphoglycerate mutase (EC 5.4.2.12), encoded by GCD22_RS14605 or WP_010639161.1 or WP_010641168.1.
- Glycogen → Branching glycogen in the cytosol. 1,4-alpha-glucan branching enzyme (glycogen -> bglycogen) (EC 2.4.1.18), encoded by WP_010637654.1.
- Branching glycogen → Glycogen in the cytosol. Glycogen debranching enzyme (bglycogen -> glycogen) (EC 2.4.1.18), no gene assigned.
- Glycogen + Phosphate → D-Glucose 1-phosphate in the cytosol. Glycogen phosphorylase, encoded by WP_010637654.1 or WP_010638849.1 or WP_010641170.1.
- ATP + D-Glucose 1-phosphate + H+ → ADPglucose + Diphosphate in the cytosol. Glucose-1-phosphate adenylyltransferase (EC 2.7.7.27), encoded by WP_010637652.1.
- ADPglucose → ADP + Glycogen + H+ in the cytosol. Glycogen synthase (ADPGlc) (EC 2.4.1.21), encoded by WP_010642281.1.

Genes: GCD22_RS13800, WP_010638891.1, WP_010642199.1, WP_010638851.1, fba, WP_010640524.1, WP_010642488.1, WP_010642489.1, gap, WP_010637654.1, WP_010638849.1, WP_010641170.1, WP_010642281.1, WP_010637652.1, WP_010637649.1, WP_010638146.1, WP_010638897.1, WP_010637562.1, tpiA, WP_010642493.1, GCD22_RS14605, WP_010639161.1, WP_010641168.1, WP_010639160.1, WP_010638893.1, WP_010639792.1, WP_010642495.1

Subsystem: Glycolysis / Gluconeogenesis